Fatty acid degradation - Paracoccus aestuarii
KEGG pathway paex00071
Organism: Paracoccus aestuarii (Prokaryotes > Bacteria > Alphaproteobacteria > Paracoccus)
Genes are placed on KEGG's reference pathway by orthology. The organism may not use every step.
Class: Metabolism > Lipid metabolism

[beta-Oxidation (module M00087, complete in this genome)]
1. Palmitoyl-CoA => trans-Hexadec-2-enoyl-CoA. Palmitoyl-CoA + FAD <=> trans-Hexadec-2-enoyl-CoA + FADH2 (R01279, EC 1.3.8.7). Catalysed by acyl-CoA dehydrogenase: JHW48_11985, JHW48_17300.
2. trans-Hexadec-2-enoyl-CoA <=> (S)-3-Hydroxyhexadecanoyl-CoA. (S)-3-Hydroxyhexadecanoyl-CoA <=> trans-Hexadec-2-enoyl-CoA + H2O (R04738, EC 4.2.1.17). Catalysed by 3-hydroxyacyl-CoA dehydrogenase / enoyl-CoA hydratase / 3-hydroxybutyryl-CoA epimerase: JHW48_11425.
3. (S)-3-Hydroxyhexadecanoyl-CoA <=> 3-Oxopalmitoyl-CoA. (S)-3-Hydroxyhexadecanoyl-CoA + NAD+ <=> 3-Oxopalmitoyl-CoA + NADH + H+ (R04737, EC 1.1.1.35). Catalysed by 3-hydroxyacyl-CoA dehydrogenase / enoyl-CoA hydratase / 3-hydroxybutyryl-CoA epimerase: JHW48_11425; 3-hydroxyacyl-CoA dehydrogenase: JHW48_14045.
4. 3-Oxopalmitoyl-CoA <=> Tetradecanoyl-CoA + Acetyl-CoA. Tetradecanoyl-CoA + Acetyl-CoA <=> CoA + 3-Oxopalmitoyl-CoA (R03991, EC 2.3.1.16). Catalysed by acetyl-CoA acyltransferase: JHW48_14040.
5. Tetradecanoyl-CoA => trans-Tetradec-2-enoyl-CoA. Tetradecanoyl-CoA + FAD <=> trans-Tetradec-2-enoyl-CoA + FADH2 (R03990, EC 1.3.8.7). Catalysed by acyl-CoA dehydrogenase: JHW48_11985, JHW48_17300.
6. trans-Tetradec-2-enoyl-CoA <=> (S)-3-Hydroxytetradecanoyl-CoA. (S)-3-Hydroxytetradecanoyl-CoA <=> trans-Tetradec-2-enoyl-CoA + H2O (R04740, EC 4.2.1.17). Catalysed by 3-hydroxyacyl-CoA dehydrogenase / enoyl-CoA hydratase / 3-hydroxybutyryl-CoA epimerase: JHW48_11425.
7. (S)-3-Hydroxytetradecanoyl-CoA <=> 3-Oxotetradecanoyl-CoA. (S)-3-Hydroxytetradecanoyl-CoA + NAD+ <=> 3-Oxotetradecanoyl-CoA + NADH (R04739, EC 1.1.1.35). Catalysed by 3-hydroxyacyl-CoA dehydrogenase / enoyl-CoA hydratase / 3-hydroxybutyryl-CoA epimerase: JHW48_11425; 3-hydroxyacyl-CoA dehydrogenase: JHW48_14045.
8. 3-Oxotetradecanoyl-CoA <=> Lauroyl-CoA + Acetyl-CoA. Lauroyl-CoA + Acetyl-CoA <=> CoA + 3-Oxotetradecanoyl-CoA (R03858, EC 2.3.1.16). Catalysed by acetyl-CoA acyltransferase: JHW48_14040.
9. Lauroyl-CoA => 2-trans-Dodecenoyl-CoA. Lauroyl-CoA + FAD <=> 2-trans-Dodecenoyl-CoA + FADH2 (R03857, EC 1.3.8.7). Catalysed by acyl-CoA dehydrogenase: JHW48_11985, JHW48_17300.
10. 2-trans-Dodecenoyl-CoA <=> (S)-3-Hydroxydodecanoyl-CoA. (S)-3-Hydroxydodecanoyl-CoA <=> 2-trans-Dodecenoyl-CoA + H2O (R04170, EC 4.2.1.17). Catalysed by 3-hydroxyacyl-CoA dehydrogenase / enoyl-CoA hydratase / 3-hydroxybutyryl-CoA epimerase: JHW48_11425.
11. (S)-3-Hydroxydodecanoyl-CoA <=> 3-Oxododecanoyl-CoA. (S)-3-Hydroxydodecanoyl-CoA + NAD+ <=> 3-Oxododecanoyl-CoA + NADH + H+ (R04741, EC 1.1.1.35). Catalysed by 3-hydroxyacyl-CoA dehydrogenase / enoyl-CoA hydratase / 3-hydroxybutyryl-CoA epimerase: JHW48_11425; 3-hydroxyacyl-CoA dehydrogenase: JHW48_14045.
12. 3-Oxododecanoyl-CoA <=> Decanoyl-CoA + Acetyl-CoA. Decanoyl-CoA + Acetyl-CoA <=> CoA + 3-Oxododecanoyl-CoA (R04742, EC 2.3.1.16). Catalysed by acetyl-CoA acyltransferase: JHW48_14040.
13. Decanoyl-CoA => trans-Dec-2-enoyl-CoA. Decanoyl-CoA + FAD <=> trans-Dec-2-enoyl-CoA + FADH2 (R04754, EC 1.3.8.7). Catalysed by acyl-CoA dehydrogenase: JHW48_11985, JHW48_17300.
14. trans-Dec-2-enoyl-CoA <=> (S)-Hydroxydecanoyl-CoA. (S)-Hydroxydecanoyl-CoA <=> trans-Dec-2-enoyl-CoA + H2O (R04744, EC 4.2.1.17). Catalysed by 3-hydroxyacyl-CoA dehydrogenase / enoyl-CoA hydratase / 3-hydroxybutyryl-CoA epimerase: JHW48_11425.
15. (S)-Hydroxydecanoyl-CoA <=> 3-Oxodecanoyl-CoA. (S)-Hydroxydecanoyl-CoA + NAD+ <=> 3-Oxodecanoyl-CoA + NADH + H+ (R04743, EC 1.1.1.35). Catalysed by 3-hydroxyacyl-CoA dehydrogenase: JHW48_14045.
16. 3-Oxodecanoyl-CoA <=> Octanoyl-CoA + Acetyl-CoA. Octanoyl-CoA + Acetyl-CoA <=> CoA + 3-Oxodecanoyl-CoA (R03778, EC 2.3.1.16). Catalysed by acetyl-CoA acyltransferase: JHW48_14040.
17. Octanoyl-CoA => trans-Oct-2-enoyl-CoA. Octanoyl-CoA + FAD <=> trans-Oct-2-enoyl-CoA + FADH2 (R03777, EC 1.3.8.7). Catalysed by acyl-CoA dehydrogenase: JHW48_11985, JHW48_17300.
18. trans-Oct-2-enoyl-CoA <=> (S)-3-Hydroxyoctanoyl-CoA. (S)-3-Hydroxyoctanoyl-CoA <=> trans-Oct-2-enoyl-CoA + H2O (R04746, EC 4.2.1.17). Catalysed by 3-hydroxyacyl-CoA dehydrogenase / enoyl-CoA hydratase / 3-hydroxybutyryl-CoA epimerase: JHW48_11425.
19. (S)-3-Hydroxyoctanoyl-CoA <=> 3-Oxooctanoyl-CoA. (S)-3-Hydroxyoctanoyl-CoA + NAD+ <=> 3-Oxooctanoyl-CoA + NADH + H+ (R04745, EC 1.1.1.35). Catalysed by 3-hydroxyacyl-CoA dehydrogenase / enoyl-CoA hydratase / 3-hydroxybutyryl-CoA epimerase: JHW48_11425; 3-hydroxyacyl-CoA dehydrogenase: JHW48_14045.
20. 3-Oxooctanoyl-CoA <=> Hexanoyl-CoA + Acetyl-CoA. Hexanoyl-CoA + Acetyl-CoA <=> CoA + 3-Oxooctanoyl-CoA (R04747, EC 2.3.1.16). Catalysed by acetyl-CoA acyltransferase: JHW48_14040.
21. Hexanoyl-CoA => trans-Hex-2-enoyl-CoA. Hexanoyl-CoA + FAD <=> trans-Hex-2-enoyl-CoA + FADH2 (R04751, EC 1.3.8.7). Catalysed by acyl-CoA dehydrogenase: JHW48_11985, JHW48_17300.
22. trans-Hex-2-enoyl-CoA <=> (S)-Hydroxyhexanoyl-CoA. (S)-Hydroxyhexanoyl-CoA <=> trans-Hex-2-enoyl-CoA + H2O (R04749, EC 4.2.1.17). Catalysed by 3-hydroxyacyl-CoA dehydrogenase / enoyl-CoA hydratase / 3-hydroxybutyryl-CoA epimerase: JHW48_11425.
23. (S)-Hydroxyhexanoyl-CoA <=> 3-Oxohexanoyl-CoA. (S)-Hydroxyhexanoyl-CoA + NAD+ <=> 3-Oxohexanoyl-CoA + NADH + H+ (R04748, EC 1.1.1.35). Catalysed by 3-hydroxyacyl-CoA dehydrogenase / enoyl-CoA hydratase / 3-hydroxybutyryl-CoA epimerase: JHW48_11425; 3-hydroxyacyl-CoA dehydrogenase: JHW48_14045.
24. 3-Oxohexanoyl-CoA <=> Butanoyl-CoA + Acetyl-CoA. Acetyl-CoA + Butanoyl-CoA <=> CoA + 3-Oxohexanoyl-CoA (R01177, EC 2.3.1.16, 2.3.1.9). Catalysed by acetyl-CoA C-acetyltransferase: JHW48_01405, JHW48_04725, JHW48_11420, JHW48_12015, JHW48_13525, bktB (JHW48_15130), JHW48_14040.
25. Butanoyl-CoA => Crotonoyl-CoA. Butanoyl-CoA + FAD <=> FADH2 + Crotonoyl-CoA (R01175, EC 1.3.8.7). Catalysed by acyl-CoA dehydrogenase: JHW48_11985, JHW48_17300.
26. Crotonoyl-CoA <=> (S)-3-Hydroxybutanoyl-CoA. (S)-3-Hydroxybutanoyl-CoA <=> Crotonoyl-CoA + H2O (R03026, EC 4.2.1.17). Catalysed by 3-hydroxyacyl-CoA dehydrogenase / enoyl-CoA hydratase / 3-hydroxybutyryl-CoA epimerase: JHW48_11425.
27. (S)-3-Hydroxybutanoyl-CoA <=> Acetoacetyl-CoA. (S)-3-Hydroxybutanoyl-CoA + NAD+ <=> Acetoacetyl-CoA + NADH + H+ (R01975, EC 1.1.1.35). Catalysed by 3-hydroxyacyl-CoA dehydrogenase / enoyl-CoA hydratase / 3-hydroxybutyryl-CoA epimerase: JHW48_11425; 3-hydroxyacyl-CoA dehydrogenase: JHW48_14045.
28. Acetoacetyl-CoA <=> Acetyl-CoA. 2 Acetyl-CoA <=> CoA + Acetoacetyl-CoA (R00238, EC 2.3.1.16, 2.3.1.9). Catalysed by acetyl-CoA C-acetyltransferase: JHW48_01405, JHW48_04725, JHW48_11420, JHW48_12015, JHW48_13525, bktB, JHW48_14040.

[Further reactions]
Hexadecanoic acid <=> Palmitoyl-CoA. ATP + Hexadecanoic acid + CoA <=> AMP + Palmitoyl-CoA + Diphosphate (R01280, EC 6.2.1.3). Catalysed by long-chain-fatty-acid---CoA ligase: JHW48_14195.
(S)-3-Hydroxybutanoyl-CoA <=> (R)-3-Hydroxybutanoyl-CoA (R03276, EC 5.1.2.3). Catalysed by 3-hydroxyacyl-CoA dehydrogenase / enoyl-CoA hydratase / 3-hydroxybutyryl-CoA epimerase: JHW48_11425.
Glutaryl-CoA => Crotonoyl-CoA. Glutaryl-CoA + FAD <=> FADH2 + Crotonoyl-CoA + CO2 (R02487, EC 1.3.8.6). Catalysed by glutaryl-CoA dehydrogenase: JHW48_07615.
Primary alcohol <=> Aldehyde. Primary alcohol + NAD+ <=> Aldehyde + NADH + H+ (R00623, EC 1.1.1.1). Catalysed by S-(hydroxymethyl)glutathione dehydrogenase / alcohol dehydrogenase: JHW48_00135.
Aldehyde <=> Fatty acid. Aldehyde + NAD+ + H2O <=> Fatty acid + NADH + H+ (R00631, EC 1.2.1.3). Catalysed by aldehyde dehydrogenase (NAD+): JHW48_12805, JHW48_14210, JHW48_15240.
Fatty acid => omega-Hydroxy fatty acid. Fatty acid + Oxygen + 2 Reduced rubredoxin + 2 H+ <=> omega-Hydroxy fatty acid + 2 Oxidized rubredoxin + H2O (R01347, EC 1.14.15.3). Catalysed by alkane 1-monooxygenase: JHW48_02905.
Oxidized rubredoxin => Reduced rubredoxin. 2 Reduced rubredoxin + NAD+ + H+ <=> 2 Oxidized rubredoxin + NADH (R02000, EC 1.18.1.3). Catalysed by 3-phenylpropionate/trans-cinnamate dioxygenase ferredoxin reductase component: JHW48_13245, JHW48_17420.
Reduced rubredoxin + Alkane => Primary alcohol + Oxidized rubredoxin. Alkane + 2 Reduced rubredoxin + Oxygen + 2 H+ <=> 2 Oxidized rubredoxin + Primary alcohol + H2O (R02281, EC 1.14.15.3). Catalysed by alkane 1-monooxygenase: JHW48_02905.

[Modules complete in this genome]
beta-Oxidation, acyl-CoA synthesis (M00086)
beta-Oxidation (M00087)
